Pathway: Bacterial secretion system - Aeromicrobium senzhongii
KEGG pathway asez03070
Organism: Aeromicrobium senzhongii (Prokaryotes > Bacteria > Actinomycetota > Aeromicrobium)
Derived from the reference map by orthology, which does not show that the pathway is active here.
Class: Environmental Information Processing > Membrane transport

Genes
secD (H9L21_06460): protein translocase subunit SecD [K12257]
secE (H9L21_02235): preprotein translocase subunit SecE [K03073]
secG (H9L21_08635): preprotein translocase subunit SecG [K03075]
secY (H9L21_02445): preprotein translocase subunit SecY [K03076]
yajC (H9L21_06755): preprotein translocase subunit YajC [K03210]
yidC (H9L21_15305): membrane protein insertase YidC [K03217]
secA (H9L21_04370): preprotein translocase subunit SecA [K03070; EC 7.4.2.8]
ftsY (H9L21_07515): signal recognition particle-docking protein FtsY [K03110]
ffh (H9L21_07535): signal recognition particle protein [K03106; EC 3.6.5.4]
H9L21_14305: twin-arginine translocase TatA/TatE family subunit [K03116]
H9L21_14310: twin-arginine translocase TatA/TatE family subunit [K03116]
tatA (H9L21_08105): twin-arginine translocase TatA/TatE family subunit [K03116]
H9L21_11835: twin-arginine translocase TatA/TatE family subunit [K03117]
tatC (H9L21_14315): twin-arginine translocase subunit TatC [K03118]
tatC (H9L21_08100): twin-arginine translocase subunit TatC [K03118]
